Pathway: Histidine metabolism - Caldimonas thermodepolymerans
KEGG pathway sthm00340
Organism: Caldimonas thermodepolymerans (Prokaryotes > Bacteria > Betaproteobacteria > Caldimonas)
The steps and any description are KEGG's general ones. This genome's genes are matched to them by orthology.
Class: Metabolism > Amino acid metabolism

Histidine biosynthesis, PRPP => histidine (module M00026, complete in this genome):
1) 5-Phospho-alpha-D-ribose 1-diphosphate <=> 1-(5-Phospho-D-ribosyl)-ATP. 1-(5-Phospho-D-ribosyl)-ATP + Diphosphate <=> ATP + 5-Phospho-alpha-D-ribose 1-diphosphate (R01071, EC 2.4.2.17). Catalysed by ATP phosphoribosyltransferase: IS481_15120; ATP phosphoribosyltransferase regulatory subunit: IS481_09890.
2) 1-(5-Phospho-D-ribosyl)-ATP => Phosphoribosyl-AMP. 1-(5-Phospho-D-ribosyl)-ATP + H2O <=> Phosphoribosyl-AMP + Diphosphate (R04035, EC 3.6.1.31). Catalysed by phosphoribosyl-ATP pyrophosphohydrolase: IS481_15080.
3) Phosphoribosyl-AMP => 5-(5-Phospho-D-ribosylaminoformimino)-1-(5-phosphoribosyl)-imidazole-4-carboxamide. Phosphoribosyl-AMP + H2O <=> 5-(5-Phospho-D-ribosylaminoformimino)-1-(5-phosphoribosyl)-imidazole-4-carboxamide (R04037, EC 3.5.4.19). Catalysed by phosphoribosyl-AMP cyclohydrolase: hisI (IS481_15085).
4) 5-(5-Phospho-D-ribosylaminoformimino)-1-(5-phosphoribosyl)-imidazole-4-carboxamide <=> N-(5'-Phospho-D-1'-ribulosylformimino)-5-amino-1-(5''-phospho-D-ribosyl)-4-imidazolecarboxamide (R04640, EC 5.3.1.16). Catalysed by phosphoribosylformimino-5-aminoimidazole carboxamide ribotide isomerase: hisA (IS481_15095).
5) N-(5'-Phospho-D-1'-ribulosylformimino)-5-amino-1-(5''-phospho-D-ribosyl)-4-imidazolecarboxamide => D-erythro-1-(Imidazol-4-yl)glycerol 3-phosphate. N-(5'-Phospho-D-1'-ribulosylformimino)-5-amino-1-(5''-phospho-D-ribosyl)-4-imidazolecarboxamide + L-Glutamine <=> D-erythro-1-(Imidazol-4-yl)glycerol 3-phosphate + 1-(5'-Phosphoribosyl)-5-amino-4-imidazolecarboxamide + L-Glutamate (R04558, EC 4.3.2.10). Catalysed by imidazole glycerol-phosphate synthase subunit HisF: hisF (IS481_15090); imidazole glycerol-phosphate synthase subunit HisH: hisH (IS481_15100).
6) D-erythro-1-(Imidazol-4-yl)glycerol 3-phosphate => 3-(Imidazol-4-yl)-2-oxopropyl phosphate. D-erythro-1-(Imidazol-4-yl)glycerol 3-phosphate <=> 3-(Imidazol-4-yl)-2-oxopropyl phosphate + H2O (R03457, EC 4.2.1.19). Catalysed by imidazoleglycerol-phosphate dehydratase: hisB (IS481_15105).
7) 3-(Imidazol-4-yl)-2-oxopropyl phosphate <=> L-Histidinol phosphate. L-Histidinol phosphate + 2-Oxoglutarate <=> 3-(Imidazol-4-yl)-2-oxopropyl phosphate + L-Glutamate (R03243, EC 2.6.1.9). Catalysed by histidinol-phosphate aminotransferase: IS481_15110.
8) L-Histidinol phosphate => L-Histidinol. Reaction R03013. No gene is listed for this step.
9) L-Histidinol => L-Histidinal. L-Histidinol + NAD+ <=> L-Histidinal + NADH + H+ (R03012, EC 1.1.1.23). Catalysed by histidinol dehydrogenase: hisD (IS481_15115).
10) L-Histidinal => L-Histidine. L-Histidinal + H2O + NAD+ <=> L-Histidine + NADH + H+ (R01163, EC 1.1.1.23). Catalysed by histidinol dehydrogenase: hisD.

Further reactions:
  L-Histidine => Hercynine. L-Histidine + 3 S-Adenosyl-L-methionine + H+ <=> Hercynine + 3 S-Adenosyl-L-homocysteine (R01169, EC 2.1.1.44). Catalysed by L-histidine Nalpha-methyltransferase: egtD (IS481_08780).
  Imidazole-4-acetaldehyde => Imidazole-4-acetate. Imidazole-4-acetaldehyde + NAD+ + H2O <=> Imidazole-4-acetate + NADH + H+ (R04065, EC 1.2.1.3). Catalysed by aldehyde dehydrogenase (NAD+): IS481_04230.

Modules complete in this genome:
  Histidine biosynthesis, PRPP => histidine (M00026)
